Reactions with no subsystem in Thermocrinis minervae DSM 19557
Subsystem of EMBL GEMs Thermocrinis minervae DSM 19557, a genome-scale metabolic model of Thermocrinis minervae DSM 19557. It holds 8 reactions and 3 genes.

- L-Glutamate + Mercaptopyruvate → 2-Oxoglutarate + L-Cysteine in the cytosol. Cysteine transaminase irreversible (EC 2.6.1.3), no gene assigned.
- 2 Reduced glutathione + S-Sulfo-L-cysteine ⇌ L-Cysteine + Oxidized glutathione + H+ + Sulfite in the cytosol. SCYSSL, no gene assigned.
- 0.000215957 10-Formyltetrahydrofolate + 0.497466 L-Alanine + 0.000215957 S-Adenosyl-L-methionine + 0.286451 L-Arginine + 0.233442 L-Asparagine + 0.233442 L-Aspartate + 52.4155 ATP + 0.00504062 Calcium + 0.00504062 Chloride + 0.000557809 Coenzyme A + 9.68419e-05 Co2+ + 0.129292 CTP + 0.000686609 Cu2+ + 0.0886878 L-Cysteine + 0.0253397 DATP + 0.0261638 DCTP + 0.0261638 DGTP + 0.0253397 DTTP + 0.000215957 Flavin adenine dinucleotide oxidized + 0.00650293 Fe2+ + 0.00756142 Fe3+ + 0.254849 L-Glutamine + 0.254849 L-Glutamate + 0.59329 Glycine + 0.208303 GTP + 47.0666 H2O + 0.0917461 L-Histidine + 0.281354 L-Isoleucine + 0.189029 Potassium + 0.436303 L-Leucine + 0.332324 L-Lysine + 0.148832 L-Methionine + 0.00840103 Magnesium + 0.000215957 5,10-Methylenetetrahydrofolate + 0.000669178 Mn2+ + 9.68419e-05 Menaquinol 8 + 0.00177318 Nicotinamide adenine dinucleotide + 0.000432883 Nicotinamide adenine dinucleotide phosphate + 0.179414 L-Phenylalanine + 0.214074 L-Proline + 0.000215957 Pyridoxal 5'-phosphate + 0.000215957 Riboflavin + 0.208977 L-Serine + 0.004201 Sulfate + 0.000215957 5,6,7,8-Tetrahydrofolate + 0.000215957 Thiamine diphosphate + 0.245675 L-Threonine + 0.0550478 L-Tryptophan + 0.133541 L-Tyrosine + 0.0968419 Undecaprenyl-diphospho-N-acetylmuramoyl-(N-acetylglucosamine)-L-ala-D-glu-meso-2,6-diaminopimeloyl-D-ala-D-ala + 0.139553 UTP + 0.409798 L-Valine + 0.000330231 Zinc → 52.2462 ADP + 52.2462 H+ + 52.242 Phosphate + 0.749462 Diphosphate in the cytosol. Biomass reaction, no gene assigned.
- 8 H+ + Sulfite + 3 Ferredoxin (reduced form 4:2) → 3 H2O + Hydrogen sulfide + 3 Ferredoxin (oxidized form 4:2) in the cytosol. Sulfite reductase (ferredoxin dependent), no gene assigned.
- 2 S-Adenosyl-L-methionine + Coproporphyrinogen III + 2 Nicotinamide adenine dinucleotide phosphate - reduced + 2 Ferredoxin (oxidized form 4:2) → 2 CO2 + 2 5'-Deoxyadenosine + 2 H+ + 2 L-Methionine + 2 Nicotinamide adenine dinucleotide phosphate + Protoporphyrinogen IX + 2 Ferredoxin (reduced form 4:2) in the cytosol. Oxygen Independent coproporphyrinogen-III oxidase, encoded by WP_079654383.1.
- 5-Formamido-1-(5-phospho-D-ribosyl)imidazole-4-carboxamide → H2O + IMP in the cytosol. IMP cyclohydrolase (EC 3.5.4.10), encoded by WP_079654259.1.
- (S)-2-Acetolactate + H+ + Nicotinamide adenine dinucleotide phosphate - reduced → (R)-2,3-Dihydroxy-3-methylbutanoate + Nicotinamide adenine dinucleotide phosphate in the cytosol. Acetohydroxy acid isomeroreductase (EC 1.1.1.86), encoded by WP_079653911.1.
- L-Glutamate + N-Succinyl-2-L-amino-6-oxoheptanedioate → 2-Oxoglutarate + N-Succinyl-LL-2,6-diaminoheptanedioate in the cytosol. Succinyldiaminopimelate transaminase (EC 2.6.1.17), no gene assigned.